A KEGG organism pathway
Organism: Cupriavidus sp. USMAHM13 (Prokaryotes > Bacteria > Betaproteobacteria > Cupriavidus)
Projected from a reference pathway through KEGG orthologs, so not all of it need apply to this organism.

Interactions and regulation (reference wiring, genes placed by orthology)
* Key: -> activation, -| inhibition, => induced expression, =| repressed expression, --- binding, -+- dissociation, ..> indirect effect, -/- lost interaction, ... state change.
* Sulfate/Thiosulfate is linked to the complex of BKK81_13230 [cysA] + BKK81_13235 [cysW] + BKK81_13240 [cysU] + BKK81_29875 [cysP] (relation type not given)
* Orthophosphate is linked to the complex of BKK81_14155 [pstB] + BKK81_14160 [pstA] + BKK81_25180 [pstS] group (BKK81_25180 [pstS], BKK81_31365 [pstS], BKK81_19530 [pstS], BKK81_14170 [pstS]) (relation type not given)
* L-Lysine/L-Arginine/L-Ornithine is linked to the complex of BKK81_20500 [argT] + BKK81_20490 [hisQ] + BKK81_20485 [hisM] + BKK81_20480 [hisP] (relation type not given)
* Orthophosphoric monoester is linked to the complex of BKK81_27685 [phnE] + BKK81_27680 [phnD] (relation type not given)
* L-Histidine is linked to the complex of BKK81_20480 [hisP] + BKK81_20490 [hisQ] + BKK81_20485 [hisM] (relation type not given)
* Lipopolysaccharide is linked to the complex of BKK81_16045 [wzt] + BKK81_16050 [wzm] (relation type not given)
* Taurine is linked to the complex of BKK81_25485 [tauB] + BKK81_25490 [tauC] + BKK81_25480 [tauA] (relation type not given)
* Alkanesulfonate is linked to the complex of BKK81_31650 [ssuB] group (BKK81_31650 [ssuB], BKK81_13260 [ssuB], BKK81_26220 [ssuB], BKK81_30935 [ssuB], BKK81_13940 [ssuB]) + BKK81_31640 [ssuC] group (BKK81_31640 [ssuC], BKK81_31645 [ssuC], BKK81_13265 [ssuC], BKK81_26225 [ssuC], BKK81_13935 [ssuC], BKK81_30930 [ssuC]) + BKK81_12350 [ssuA] group (BKK81_12350 [ssuA], BKK81_22830 [ssuA], BKK81_31635 [ssuA], BKK81_31670 [ssuA], BKK81_13275 [ssuA], BKK81_13945 [ssuA], BKK81_30925 [ssuA], BKK81_26215 [ssuA]) (relation type not given)
* L-Glutamate/L-Aspartate is linked to the complex of BKK81_04745 [gltL] + BKK81_04735 [gltJ] + BKK81_04740 [gltK] + BKK81_33515 [gltI] group (BKK81_33515 [gltI], BKK81_04730 [gltI], BKK81_04430 [gltI], BKK81_06975 [gltI]) (relation type not given)
* Octopine/Nopaline is linked to the complex of BKK81_31385 [occP] + BKK81_31395 [occQ] + BKK81_31390 [occM] + BKK81_31380 [occT] (relation type not given)
* Lipo-oligosaccharide is linked to the complex of BKK81_14795 [nodI] + BKK81_14800 [nodJ] (relation type not given)
* Fe3+ is linked to the complex of BKK81_09300 [afuC] + BKK81_09295 [afuB] + BKK81_09285 [afuA]/BKK81_01730 [afuA]/BKK81_29315 [afuA] (relation type not given)
* Molybdate is linked to the complex of BKK81_05860 [modC] + BKK81_05865 [modB] + BKK81_30955 [modA]/BKK81_05870 [modA] (relation type not given)
* L-Cystine is linked to the complex of BKK81_06985 [tcyB] + BKK81_06980 [tcyA] (relation type not given)
* Lipoprotein is linked to the complex of BKK81_08690 [lolD] + BKK81_12330 [lolC_E_F] group (BKK81_12330 [lolC_E_F], BKK81_08685 [lolC_E_F], BKK81_22655 [lolC_E_F], BKK81_22660 [lolC_E_F]) + BKK81_12330 [lolC_E_F] group (relation type not given)
* Lipopolysaccharide is linked to the complex of BKK81_04315 [lptB] + BKK81_16385 [lptG] + BKK81_16380 [lptF] (relation type not given)
* Betaine/Choline/L-Proline is linked to the complex of BKK81_07460 [opuA] + BKK81_10860 [opuC]/BKK81_07445 [opuBD]/BKK81_07455 [opuBD] + BKK81_10860 [opuC]/BKK81_07450 [opuC] (relation type not given)
* L-Valine/L-Leucine/L-Isoleucine is linked to the complex of livF group (livF, BKK81_32220 [livG], BKK81_10605 [livF], BKK81_11240 [livF], BKK81_24860 [livF], BKK81_29630 [livF], BKK81_16535 [livF], BKK81_03900 [livF], BKK81_12710 [livF], BKK81_08340 [livF], BKK81_30600 [livF], BKK81_13315 [livF], BKK81_01365 [livF], BKK81_01405 [livF]) + livG group (livG, BKK81_01370 [livG], BKK81_32220 [livG], BKK81_10545 [livG], BKK81_13320 [livG], BKK81_10580 [livG], BKK81_14900 [livG], BKK81_16540 [livG], BKK81_03880 [livG], BKK81_08335 [livG], BKK81_12715 [livG], BKK81_11245 [livG], BKK81_01410 [livG], BKK81_30605 [livG], BKK81_24865 [livG]) + BKK81_01370 [livG] group (BKK81_01370 [livG], BKK81_32220 [livG], BKK81_10535 [livM], BKK81_10590 [livM], BKK81_14905 [livM], BKK81_11250 [livM], BKK81_24295 [livM], BKK81_24870 [livM], BKK81_29620 [livM], BKK81_16545 [livM], BKK81_03890 [livM], BKK81_08330 [livM], BKK81_12720 [livM], BKK81_30610 [livM], BKK81_13305 [livM], BKK81_01390 [livM]) + BKK81_10540 [livH] group (BKK81_10540 [livH], BKK81_32225 [livH], BKK81_13310 [livH], BKK81_29625 [livH], BKK81_10585 [livH], BKK81_14910 [livH], BKK81_16550 [livH], BKK81_03885 [livH], BKK81_08325 [livH], BKK81_12725 [livH], BKK81_11255 [livH], BKK81_24300 [livH], BKK81_01375 [livH], BKK81_01395 [livH], BKK81_30615 [livH], BKK81_24875 [livH]) + BKK81_10525 [livK] group (BKK81_10525 [livK], BKK81_10530 [livK], BKK81_32230 [livK], BKK81_13325 [livK], BKK81_07650 [livK], BKK81_16445 [livK], BKK81_10595 [livK], BKK81_14915 [livK], BKK81_23760 [livK], BKK81_07900 [livK], BKK81_16555 [livK], BKK81_03895 [livK], BKK81_12730 [livK], BKK81_11260 [livK], BKK81_25615 [livK], BKK81_24280 [livK], BKK81_05520 [livK], BKK81_22890 [livK], BKK81_01255 [livK], BKK81_01380 [livK], BKK81_01400 [livK], BKK81_30595 [livK], BKK81_24880 [livK], BKK81_29660 [livK], BKK81_08355 [livK], BKK81_17665 [livK]) (relation type not given)
* D-Methionine is linked to the complex of BKK81_07145 [metN]/BKK81_29145 [metN] + BKK81_05055 [metI]/BKK81_07150 [metI]/BKK81_29140 [metI] + BKK81_27865 [metQ] group (BKK81_27865 [metQ], BKK81_05065 [metQ], BKK81_31685 [metQ], BKK81_07155 [metQ], BKK81_28930 [metQ], BKK81_29150 [metQ], BKK81_29180 [metQ]) (relation type not given)
* Urea is linked to the complex of BKK81_22145 [urtE]/BKK81_08135 [urtE] + BKK81_22140 [urtD]/BKK81_08130 [urtD] + BKK81_22135 [urtC]/BKK81_08125 [urtC] + BKK81_22130 [urtB]/BKK81_08120 [urtB] + BKK81_22125 [urtA]/BKK81_08115 [urtA]/BKK81_04495 [urtA] (relation type not given)
* Glutathione is linked to the complex of BKK81_32160 [gsiA] + BKK81_32145 [gsiD] + BKK81_32150 [gsiC] + BKK81_32155 [gsiB] (relation type not given)
* Phospholipid is linked to the complex of BKK81_00185 [mlaF]/BKK81_03035 [mlaF] + BKK81_00180 [mlaE]/BKK81_03040 [mlaE] + BKK81_00165 [mlaC]/BKK81_26435 [mlaC] + BKK81_00175 [mlaD]/BKK81_10670 [mlaD]/BKK81_03030 [mlaD] + BKK81_00160 [mlaB] (relation type not given)
* Adenosine/Inosine/Uridine is linked to the complex of BKK81_02720 [bmpA]/BKK81_07420 [bmpA] + BKK81_07425 [nupC] + BKK81_07435 [nupA] + BKK81_07430 [nupB] (relation type not given)
* AI-2/D-Ribose/D-Xylose is linked to the complex of BKK81_25290 [rbsA] + BKK81_25295 [rbsC] + BKK81_25300 [rbsB] (relation type not given)
* sn-Glycerol 3-phosphate is linked to the complex of BKK81_13640 [ugpC] + BKK81_13645 [ugpE] + BKK81_13650 [ugpA] + BKK81_13655 [ugpB] (relation type not given)
* Glycerol is linked to the complex of BKK81_14335 [glpS] + BKK81_14320 [glpQ] + BKK81_14325 [glpP] + BKK81_14310 [glpV] + BKK81_14330 [glpT] (relation type not given)

Genes
* BKK81_29875: thiosulfate transporter subunit [K02048]
* BKK81_13280: ABC transporter permease [K23163]
* BKK81_13240: sulfate ABC transporter permease subunit CysT [K02046]
* BKK81_13235: sulfate ABC transporter permease subunit CysW [K02047]
* BKK81_13230: sulfate ABC transporter ATP-binding protein [K02045; EC 7.3.2.3]
* BKK81_25480: taurine ABC transporter substrate-binding protein [K15551]
* BKK81_25490: taurine ABC transporter permease [K15552]
* BKK81_25485: nitrate ABC transporter ATP-binding protein [K10831; EC 7.6.2.7]
* BKK81_12350: hypothetical protein [K15553]
* BKK81_22830: aliphatic sulfonate ABC transporter substrate-binding protein [K15553]
* BKK81_31635: nitrate ABC transporter substrate-binding protein [K15553]
* BKK81_31670: aliphatic sulfonate ABC transporter substrate-binding protein [K15553]
* BKK81_13275: sulfonate ABC transporter substrate-binding protein [K15553]
* BKK81_13945: ABC transporter substrate-binding protein [K15553]
* BKK81_30925: ABC transporter substrate-binding protein [K15553]
* BKK81_26215: nitrate ABC transporter substrate-binding protein [K15553]
* BKK81_31640: sulfonate ABC transporter [K15554]
* BKK81_31645: taurine ABC transporter permease [K15554]
* BKK81_13265: ABC transporter permease [K15554]
* BKK81_26225: ABC transporter permease [K15554]
* BKK81_13935: ABC transporter permease [K15554]
* BKK81_30930: ABC transporter permease [K15554]
* BKK81_31650: sulfonate ABC transporter ATP-binding protein [K15555; EC 7.6.2.14]
* BKK81_13260: aliphatic sulfonate ABC transporter ATP-binding protein [K15555; EC 7.6.2.14]
* BKK81_26220: sulfonate ABC transporter ATP-binding protein [K15555; EC 7.6.2.14]
* BKK81_30935: ABC transporter [K15555; EC 7.6.2.14]
* BKK81_13940: mannosyltransferase [K15555; EC 7.6.2.14]
* BKK81_30955: molybdenum ABC transporter substrate-binding protein [K02020]
* BKK81_05870: molybdate ABC transporter substrate-binding protein [K02020]
* BKK81_05865: molybdenum ABC transporter permease subunit [K02018]
* BKK81_05860: ABC transporter ATP-binding protein [K02017; EC 7.3.2.5]
* BKK81_09285: putative 2-aminoethylphosphonate ABC transporter substrate-binding protein [K02012]
* BKK81_01730: iron ABC transporter substrate-binding protein [K02012]
* BKK81_29315: ABC transporter substrate-binding protein [K02012]
* BKK81_09295: phosphonate ABC transporter permease [K02011]
* BKK81_09300: sulfate ABC transporter ATP-binding protein [K02010; EC 7.2.2.7]
* BKK81_10860: ABC transporter permease [K05845, K05846]
* BKK81_07450: glycine/betaine ABC transporter substrate-binding protein [K05845]
* BKK81_07445: glycine/betaine ABC transporter permease [K05846]
* BKK81_07455: choline ABC transporter permease [K05846]
* BKK81_07460: glycine/betaine ABC transporter ATP-binding protein [K05847; EC 7.6.2.9]
* BKK81_00165: hypothetical protein [K07323]
* BKK81_26435: ABC transporter [K07323]
* BKK81_00175: outer membrane lipid asymmetry maintenance protein MlaD [K02067]
* BKK81_10670: ABC transporter substrate-binding protein [K02067]
* BKK81_03030: ABC transporter permease [K02067]
* BKK81_00180: ABC transporter permease [K02066]
* BKK81_03040: ABC transporter permease [K02066]
* BKK81_00160: toluene tolerance protein [K07122]
* BKK81_00185: ABC transporter ATP-binding protein [K02065]
* BKK81_03035: ABC transporter ATP-binding protein [K02065]
* BKK81_02720: BMP family ABC transporter substrate-binding protein [K07335]
* BKK81_07420: BMP family ABC transporter substrate-binding protein [K07335]
* BKK81_07430: sugar ABC transporter permease [K23535]
* BKK81_07425: ABC transporter permease [K23536]
* BKK81_07435: ABC transporter [K23537]
* BKK81_25300: ABC transporter [K10439]
* BKK81_25295: ribose ABC transporter permease [K10440]
* BKK81_25290: sugar ABC transporter ATP-binding protein [K10441; EC 7.5.2.7]
* BKK81_14310: ABC transporter substrate-binding protein [K17321]
* BKK81_14325: ABC transporter permease [K17322]
* BKK81_14320: sugar ABC transporter permease [K17323]
* BKK81_14335: ABC transporter [K17324]
* BKK81_14330: ABC transporter ATP-binding protein [K17325]
* BKK81_13655: sn-glycerol-3-phosphate ABC transporter substrate-binding protein [K05813]
* BKK81_13650: glycerol-3-phosphate transporter permease [K05814]
* BKK81_13645: glycerol-3-phosphate transporter [K05815]
* BKK81_13640: sn-glycerol-3-phosphate ABC transporter ATP-binding protein UgpC [K05816; EC 7.6.2.10]
* BKK81_25180: phosphate ABC transporter substrate-binding protein PstS [K02040]
* BKK81_31365: phosphate ABC transporter substrate-binding protein PstS [K02040]
* BKK81_19530: phosphate ABC transporter substrate-binding protein PstS [K02040]
* BKK81_14170: phosphate ABC transporter substrate-binding protein PstS [K02040]
* BKK81_14160: phosphate ABC transporter, permease protein PstA [K02038]
* BKK81_14155: phosphate ABC transporter ATP-binding protein [K02036; EC 7.3.2.1]
* BKK81_27680: phosphonate ABC transporter substrate-binding protein [K02044]
* BKK81_27685: phosphonate ABC transporter, permease protein PhnE [K02042]
* BKK81_20500: ABC transporter substrate-binding protein [K10013]
* BKK81_20485: amino acid ABC transporter permease [K10015]
* BKK81_20490: histidine ABC transporter permease [K10016]
* BKK81_20480: histidine/lysine/arginine/ornithine ABC transporter ATP-binding protein [K10017; EC 7.4.2.1]
* BKK81_33515: amino acid ABC transporter substrate-binding protein [K10001]
* BKK81_04730: amino acid ABC transporter substrate-binding protein [K10001]
* BKK81_04430: amino acid ABC transporter substrate-binding protein [K10001]
* BKK81_06975: amino acid ABC transporter substrate-binding protein [K10001]
* BKK81_04740: amino acid ABC transporter permease [K10002]
* BKK81_04735: amino acid ABC transporter permease [K10003]
* BKK81_04745: amino acid ABC transporter ATP-binding protein [K10004; EC 7.4.2.1]
* BKK81_31380: ABC transporter substrate-binding protein [K10018]
* BKK81_31390: ABC transporter permease [K10019]
* BKK81_31395: ABC transporter permease [K10020]
* BKK81_31385: histidine/lysine/arginine/ornithine ABC transporter ATP-binding protein [K10021; EC 7.4.2.1]
* BKK81_06980: cystine ABC transporter substrate-binding protein [K02424]
* BKK81_06985: ABC transporter permease [K10009]
* BKK81_10525: ABC transporter permease [K01999]
* BKK81_10530: ABC transporter permease [K01999]
* BKK81_32230: ethanolamine utilization protein EutN [K01999]
* BKK81_13325: ABC transporter permease [K01999]
* BKK81_07650: ABC transporter permease [K01999]
* BKK81_16445: branched-chain amino acid ABC transporter substrate-binding protein [K01999]
* BKK81_10595: ABC transporter permease [K01999]
* BKK81_14915: leucine ABC transporter subunit substrate-binding protein LivK [K01999]
* BKK81_23760: branched-chain amino acid ABC transporter substrate-binding protein [K01999]
* BKK81_07900: branched-chain amino acid ABC transporter substrate-binding protein [K01999]
* BKK81_16555: branched chain amino acid ABC transporter substrate-binding protein [K01999]
* BKK81_03895: ABC transporter permease [K01999]
* BKK81_12730: ABC transporter permease [K01999]
* BKK81_11260: branched-chain amino acid ABC transporter substrate-binding protein [K01999]
* BKK81_25615: branched-chain amino acid ABC transporter substrate-binding protein [K01999]
* BKK81_24280: ethanolamine utilization protein EutJ [K01999]
* BKK81_05520: branched-chain amino acid ABC transporter substrate-binding protein [K01999]
* BKK81_22890: ABC transporter permease [K01999]
* BKK81_01255: branched chain amino acid ABC transporter substrate-binding protein [K01999]
* BKK81_01380: branched-chain amino acid ABC transporter substrate-binding protein [K01999]
* BKK81_01400: ABC transporter permease [K01999]
* BKK81_30595: ABC transporter substrate-binding protein [K01999]
* BKK81_24880: branched-chain amino acid ABC transporter substrate-binding protein [K01999]
* BKK81_29660: branched-chain amino acid ABC transporter substrate-binding protein [K01999]
* BKK81_08355: ABC transporter substrate-binding protein [K01999]
* BKK81_17665: branched-chain amino acid ABC transporter substrate-binding protein [K01999]
* BKK81_10540: branched-chain amino acid ABC transporter permease [K01997]
* BKK81_32225: branched-chain amino acid ABC transporter permease [K01997]
* BKK81_13310: branched-chain amino acid ABC transporter permease [K01997]
* BKK81_29625: branched-chain amino acid ABC transporter permease [K01997]
* BKK81_10585: branched-chain amino acid ABC transporter permease [K01997]
* BKK81_14910: branched-chain amino acid ABC transporter permease LivH [K01997]
* BKK81_16550: branched-chain amino acid ABC transporter permease [K01997]
* BKK81_03885: branched-chain amino acid ABC transporter permease [K01997]
* BKK81_08325: branched-chain amino acid ABC transporter permease [K01997]
* BKK81_12725: branched-chain amino acid ABC transporter permease [K01997]
* BKK81_11255: branched-chain amino acid ABC transporter permease [K01997]
* BKK81_24300: branched-chain amino acid ABC transporter permease [K01997]
* BKK81_01375: branched-chain amino acid ABC transporter permease [K01997]
* BKK81_01395: branched-chain amino acid ABC transporter permease [K01997]
* BKK81_30615: branched-chain amino acid ABC transporter permease [K01997]
* BKK81_24875: branched-chain amino acid ABC transporter permease [K01997]
* BKK81_01370: hypothetical protein [K01995, K01998]
* BKK81_32220: ABC transporter [K01995, K01996, K01998]
* BKK81_10535: branched-chain amino acid ABC transporter permease [K01998]
* BKK81_10590: branched-chain amino acid ABC transporter permease [K01998]
* BKK81_14905: high-affinity branched-chain amino acid ABC transporter permease LivM [K01998]
* BKK81_11250: branched-chain amino acid ABC transporter permease [K01998]
* BKK81_24295: branched-chain amino acid ABC transporter permease [K01998]
* BKK81_24870: branched-chain amino acid ABC transporter permease [K01998]
* BKK81_29620: branched-chain amino acid ABC transporter permease [K01998]
* BKK81_16545: ABC transporter ATP-binding protein [K01998]
* BKK81_03890: branched-chain amino acid ABC transporter permease [K01998]
* BKK81_08330: branched-chain amino acid ABC transporter permease [K01998]
* BKK81_12720: branched-chain amino acid ABC transporter permease [K01998]
* BKK81_30610: branched-chain amino acid ABC transporter permease [K01998]
* BKK81_13305: branched-chain amino acid ABC transporter permease [K01998]
* BKK81_01390: branched-chain amino acid ABC transporter permease [K01998]
* BKK81_10545: ABC transporter ATP-binding protein [K01995]
* BKK81_13320: ABC transporter ATP-binding protein [K01995]
* livG (BKK81_29635): high-affinity branched-chain amino acid ABC transporter ATP-binding protein LivG [K01995]
* BKK81_10580: ABC transporter ATP-binding protein [K01995]
* BKK81_14900: high-affinity branched-chain amino acid ABC transporter ATP-binding protein LivG [K01995]
* BKK81_16540: ABC transporter ATP-binding protein [K01995]
* BKK81_03880: ABC transporter ATP-binding protein [K01995]
* BKK81_08335: ABC transporter ATP-binding protein [K01995]
* BKK81_12715: ABC transporter ATP-binding protein [K01995]
* BKK81_11245: ABC transporter ATP-binding protein [K01995]
* livG (BKK81_24290): high-affinity branched-chain amino acid ABC transporter ATP-binding protein LivG [K01995]
* BKK81_01410: ABC transporter ATP-binding protein [K01995]
* BKK81_30605: branched-chain amino acid ABC transporter ATP-binding protein [K01995]
* BKK81_24865: ABC transporter ATP-binding protein [K01995]
* livF (BKK81_14895): branched-chain amino acid ABC transporter ATP-binding protein [K01996]
* BKK81_10605: ABC transporter ATP-binding protein [K01996]
* BKK81_11240: ABC transporter ATP-binding protein [K01996]
* livF (BKK81_24285): branched-chain amino acid ABC transporter ATP-binding protein [K01996]
* BKK81_24860: ABC transporter ATP-binding protein [K01996]
* BKK81_29630: ABC transporter ATP-binding protein [K01996]
* BKK81_16535: ABC transporter ATP-binding protein [K01996]
* BKK81_03900: ABC transporter ATP-binding protein [K01996]
* BKK81_12710: ABC transporter ATP-binding protein [K01996]
* BKK81_08340: ABC transporter ATP-binding protein [K01996]
* BKK81_30600: ABC transporter ATP-binding protein [K01996]
* BKK81_13315: ABC transporter ATP-binding protein [K01996]
* BKK81_01365: ABC transporter ATP-binding protein [K01996]
* BKK81_01405: ABC transporter ATP-binding protein [K01996]
* BKK81_27865: metal ABC transporter substrate-binding protein [K02073]
* BKK81_05065: metal ABC transporter substrate-binding protein [K02073]
* BKK81_31685: hypothetical protein [K02073]
* BKK81_07155: metal ABC transporter substrate-binding protein [K02073]
* BKK81_28930: metal ABC transporter substrate-binding protein [K02073]
* BKK81_29150: metal ABC transporter substrate-binding protein [K02073]
* BKK81_29180: metal ABC transporter substrate-binding protein [K02073]
* BKK81_05055: ABC transporter permease [K02072]
* BKK81_07150: DL-methionine transporter permease subunit [K02072]
* BKK81_29140: ABC transporter permease [K02072]
* BKK81_07145: phosphate ABC transporter ATP-binding protein [K02071]
* BKK81_29145: methionine ABC transporter ATP-binding protein [K02071]
* BKK81_22125: urea ABC transporter substrate-binding protein [K11959]
* BKK81_08115: urea ABC transporter substrate-binding protein [K11959]
* BKK81_04495: hypothetical protein [K11959]
* BKK81_22130: urea ABC transporter permease subunit UrtB [K11960]
* BKK81_08120: urea ABC transporter permease subunit UrtB [K11960]
* BKK81_22135: urea ABC transporter permease subunit UrtC [K11961]
* BKK81_08125: urea ABC transporter permease subunit UrtC [K11961]
* BKK81_22140: urea ABC transporter ATP-binding protein UrtD [K11962]
* BKK81_08130: urea ABC transporter ATP-binding protein UrtD [K11962]
* BKK81_22145: urea ABC transporter ATP-binding subunit UrtE [K11963]
* BKK81_08135: urea ABC transporter ATP-binding subunit UrtE [K11963]
* BKK81_32155: glutathione ABC transporter substrate-binding protein GsiB [K13889]
* BKK81_32150: glutathione ABC transporter permease GsiC [K13890]
* BKK81_32145: glutathione ABC transporter permease GsiD [K13891]
* BKK81_32160: glutathione ABC transporter ATP-binding protein GsiA [K13892]
* BKK81_14085: ABC transporter substrate-binding protein [K13893]
* BKK81_14080: microcin ABC transporter permease [K13894]
* BKK81_14075: peptide ABC transporter permease [K13895]
* BKK81_14070: microcin ABC transporter ATP-binding protein [K13896]
* BKK81_16050: sugar ABC transporter permease [K09690]
* BKK81_16045: sugar ABC transporter ATP-binding protein [K09691; EC 7.5.2.14]
* BKK81_14800: nodulation protein NodJ [K09694]
* BKK81_14795: nodulation factor ABC transporter ATP-binding protein NodI [K09695]
* BKK81_12330: cell division protein FtsX [K09808]
* BKK81_08685: cell division protein FtsX [K09808]
* BKK81_22655: hypothetical protein [K09808]
* BKK81_22660: hypothetical protein [K09808]
* BKK81_08690: lipoprotein releasing system, ATP-binding protein [K09810; EC 7.6.2.-]
* BKK81_16380: LPS export ABC transporter permease LptF [K07091]
* BKK81_16385: LPS export ABC transporter permease LptG [K11720]
* BKK81_04315: LPS export ABC transporter ATP-binding protein [K06861; EC 7.5.2.5]
* BKK81_07265: lipid A export permease/ATP-binding protein MsbA [K11085; EC 7.5.2.6]
* BKK81_05240: peptidase C39 [K11004]
* BKK81_04695: metal ABC transporter permease [K24821]
* BKK81_15085: multidrug ABC transporter ATP-binding protein [K18893]
* BKK81_25155: macrolide ABC transporter permease/ATP-binding protein MacB [K05685; EC 7.6.2.-]
* BKK81_28560: macrolide ABC transporter permease/ATP-binding protein MacB [K05685; EC 7.6.2.-]
* BKK81_04585: ABC transporter ATP-binding protein [K02471]

Compounds on the reference map, across all species
Orthophosphate; L-Glutamate; D-Glucose; Heme; Manganese; Glycine; Zinc cation; L-Alanine; L-Lysine; L-Aspartate; Glutathione; Sulfate; L-Arginine; L-Glutamine; L-Serine; Copper; L-Ornithine; L-Phenylalanine; Urea; Nitrite; Sucrose; sn-Glycerol 3-phosphate; D-Fructose; Oligopeptide; Dipeptide; Choline; Glycerol; Biotin; D-Ribose; L-Leucine; Putrescine; L-Histidine; myo-Inositol; N-Acetyl-D-glucosamine; L-Proline; L-Amino acid; D-Mannose; Cobalt ion; D-Xylose; L-Valine; Cellobiose; L-Threonine; Maltose; Adenosine; Lactose; Nitrate; Taurine; Riboflavin; L-Arabinose; HCO3-; Nickel; Inosine; Uridine; Spermidine; Thiosulfate; Deoxyguanosine; D-Galacturonate; Lipopolysaccharide; Thiamine; Xylitol; Guanosine; Mannitol; L-Isoleucine; 5-Aminolevulinate; Pectate; Cytidine; Carnitine; L-Cystine; Raffinose; Erythritol; Deoxyuridine; Deoxyadenosine; Betaine; D-Sorbitol; D-Methionine; Phospholipid; Deoxycytidine; Choline sulfate; Cyclomaltodextrin; alpha,alpha-Trehalose; Orthophosphoric monoester; Hydroxyproline; Inositol 1-phosphate; 4-Trimethylammoniobutanoate; 4-Amino-5-hydroxymethyl-2-methylpyrimidine; Sodium cation; Cyanate; D-Allose; Phthalate; Xylobiose; Bacitracin; Chitobiose; Nopaline; D-Rhamnose; Xanthosine; Lipoprotein; Maltotriose; Maltodextrin; Oleandomycin; Isomaltotriose; Digalacturonate; 2-Aminoethylphosphonate; Galactose oligosaccharide; Methyl beta-D-galactoside; (E)-4-(Trimethylammonio)but-2-enoate; Octopine; Ciprofloxacin; Melibiose; Deoxyinosine; Vitamin B12; Fe(III)hydroxamate; Fe(III)dicitrate; Fe-enterobactin; Molybdate; Norfloxacin; Capsular polysaccharide; Lipo-oligosaccharide; Teichoic acid; Hemine; Sparfloxacin; Moxifloxacin; Polymyxin B; Colistin sulfate; Fe2+; Fe3+; Alkanesulfonate; Coelichelin; AI-2; Mannopine; Nickel(2+); N-Formyl-4-amino-5-aminomethyl-2-methylpyrimidine; alpha-1,5-L-Arabinobiose; alpha-1,5-L-Arabinotriose; alpha-1,5-L-Arabinotetraose; Aldotetraouronic acid; Tungstate; D-Galactofuranose; S-Methyl-L-cysteine; Maltotetraose

The pathway described above: ABC transporters - Cupriavidus sp. USMAHM13
KEGG pathway ccup02010
Class: Environmental Information Processing > Membrane transport

The ATP-binding cassette (ABC) transporters form one of the largest known protein families, and are widespread in bacteria, archaea, and eukaryotes. They couple ATP hydrolysis to active transport of a wide variety of substrates such as ions, sugars, lipids, sterols, peptides, proteins, and drugs. The structure of a prokaryotic ABC transporter usually consists of three components; typically two integral membrane proteins each having six transmembrane segments, two peripheral proteins that bind and hydrolyze ATP, and a periplasmic (or lipoprotein) substrate-binding protein. Many of the genes for the three components form operons as in fact observed in many bacterial and archaeal genomes. On the other hand, in a typical eukaryotic ABC transporter, the membrane spanning protein and the ATP-binding protein are fused, forming a multi-domain protein with the membrane-spanning domain (MSD) and the nucleotide-binding domain (NBD).
